# Coenzyme metabolism > molybdenum cofactor biosynthesis > molybdopterin biosynthesis > molybdopterin synthase complex > sulfur carrier component CNX7

Organism: Arabidopsis thaliana
Source: MapMan bin assignment (PLAZA 5.0)

Genes assigned to this bin (1):
- CNX7 (co-factor for nitrate, reductase and xanthine dehydrogenase 7)

Identifier: 7.1.2.2.2
Parent bin: Coenzyme metabolism > molybdenum cofactor biosynthesis > molybdopterin biosynthesis > molybdopterin synthase complex
